Organism: Sus scrofa
Source: Rat Genome Database Pathway Ontology annotations
Evidence codes: ISO sequence orthology

Genes annotated directly (28):
- AKT1 (AKT serine/threonine kinase 1): ISO from PID; ISO PMID:12084817; ISO PMID:12089343; 1 more
- AKT2 (AKT serine/threonine kinase 2): ISO from PID; ISO PMID:17641274
- AKT3 (AKT serine/threonine kinase 3): ISO from PID; ISO PMID:17641274
- CKB (creatine kinase B): ISO PMID:17272396
- ESR1 (estrogen receptor 1): ISO PMID:17272396
- HIF1A (hypoxia inducible factor 1 subunit alpha): ISO PMID:17272396
- INPP5D (inositol polyphosphate-5-phosphatase D): ISO PMID:17371235
- INPPL1 (inositol polyphosphate phosphatase like 1): ISO PMID:17371235
- INSR (insulin receptor): ISO PMID:25352008
- PDPK1 (3-phosphoinositide dependent protein kinase 1): ISO from PID; ISO PMID:17641274
- PGR (progesterone receptor): ISO PMID:17272396
- PHLPP1 (PH domain and leucine rich repeat protein phosphatase 1): ISO PMID:24794538
- PHLPP2 (PH domain and leucine rich repeat protein phosphatase 2): ISO PMID:24794538
- PIK3CA (phosphatidylinositol-4,5-bisphosphate 3-kinase catalytic subunit alpha): ISO PMID:17641274
- PIK3CB (phosphatidylinositol-4,5-bisphosphate 3-kinase catalytic subunit beta): ISO PMID:17641274
- PIK3CD (phosphatidylinositol-4,5-bisphosphate 3-kinase catalytic subunit delta): ISO PMID:17641274; ISO PMID:26311905
- PIK3CG (phosphatidylinositol-4,5-bisphosphate 3-kinase catalytic subunit gamma): ISO PMID:21665152; ISO PMID:29323718; ISO PMID:29666415
- PIK3R1 (phosphoinositide-3-kinase regulatory subunit 1): ISO PMID:17641274
- PIK3R2 (phosphoinositide-3-kinase regulatory subunit 2): ISO PMID:17641274
- PIK3R3 (phosphoinositide-3-kinase regulatory subunit 3): ISO PMID:17641274
- PPP2CA (protein phosphatase 2 catalytic subunit alpha): ISO PMID:23454242
- PPP2CB (protein phosphatase 2 catalytic subunit beta): ISO PMID:23454242
- PPP2R1A (protein phosphatase 2 scaffold subunit Aalpha): ISO PMID:23454242
- PPP2R1B (protein phosphatase 2 scaffold subunit Abeta): ISO PMID:23454242
- PPP2R2A (protein phosphatase 2 regulatory subunit Balpha): ISO PMID:23454242
- PTEN (phosphatase and tensin homolog): ISO PMID:17641274
- SP1 (Sp1 transcription factor): ISO PMID:17272396
- VEGFA (vascular endothelial growth factor A): ISO PMID:17272396

Genes annotated directly: ISO from PID (30):
- BAD (BCL2 associated agonist of cell death)
- CASP9 (caspase 9)
- CDKN1A (cyclin dependent kinase inhibitor 1A)
- CDKN1B (cyclin dependent kinase inhibitor 1B)
- CHUK (component of inhibitor of nuclear factor kappa B kinase complex)
- FOXO1 (forkhead box O1)
- FOXO3 (forkhead box O3)
- FOXO4 (forkhead box O4)
- GSK3A (glycogen synthase kinase 3 alpha)
- GSK3B (glycogen synthase kinase 3 beta)
- HSP90AA1 (heat shock protein 90 alpha family class A member 1)
- KPNA1 (karyopherin subunit alpha 1)
- MAP3K5 (mitogen-activated protein kinase kinase kinase 5)
- MAPKAP1 (MAPK associated protein 1)
- MLST8 (MTOR associated protein, LST8 homolog)
- MTOR (mechanistic target of rapamycin kinase)
- PRKACA (protein kinase cAMP-activated catalytic subunit alpha)
- PRKDC (protein kinase, DNA-activated, catalytic subunit)
- RAF1 (Raf-1 proto-oncogene, serine/threonine kinase)
- RICTOR (RPTOR independent companion of MTOR complex 2)
- SFN (stratifin)
- SLC2A4 (solute carrier family 2 member 4)
- SRC (SRC proto-oncogene, non-receptor tyrosine kinase)
- TBC1D4 (TBC1 domain family member 4)
- YWHAB (tyrosine 3-monooxygenase/tryptophan 5-monooxygenase activation protein beta)
- YWHAE (tyrosine 3-monooxygenase/tryptophan 5-monooxygenase activation protein epsilon)
- YWHAG (tyrosine 3-monooxygenase/tryptophan 5-monooxygenase activation protein gamma)
- YWHAH (tyrosine 3-monooxygenase/tryptophan 5-monooxygenase activation protein eta)
- YWHAQ (tyrosine 3-monooxygenase/tryptophan 5-monooxygenase activation protein theta)
- YWHAZ (tyrosine 3-monooxygenase/tryptophan 5-monooxygenase activation protein zeta)

Pathway: phosphatidylinositol 3-kinase-Akt signaling pathway
The phosphatidylinositol 3-kinase-Akt signaling pathway, involving PI3K class I enzymes, particularly class IA, controls various processes such as cell growth, proliferation and survival. Class IA enzymes couple to receptor tyrosine kinases or their adaptors; class IB couple to G-protein-coupled receptors mainly via Galphai. Members of the Akt family of protein kinases are activated downstream of class I PI3Ks and collectively (Akt1, 2, and 3) phosphorylate more than 70 cytoplasmic and nuclear substrates. Deregulation of the pathway has been linked to various forms of cancer.
Identifier: PW:0000232
Parent terms: is a phosphatidylinositol 3-kinase class I signaling pathway; is a serine/threonine-specific kinase mediated signaling pathway
Child terms with annotated genes: altered phosphatidylinositol 3-kinase-Akt signaling pathway (5)
